1848904.3 (emmamglass/ProbioticsAndWomensHealth): Ether lipid metabolism
Organism: Capnocytophaga stomatis
3 reactions and 2 genes.
The model file names no subsystems; reactions are grouped by the subsystem or pathway that their identifiers have in BiGG, VMH, KEGG or MetaCyc, so a group may be only a fragment of its pathway.
The model names genes by KEGG entries, such as csto:CGC58_05445. These are probably homologs, not this organism's own genes.

1. Plasmanylcholine 2-acylhydrolase (rxn07264_c), EC 3.1.1.4
   1-Radyl-2-acyl-sn-glycero-3-phosphocholine + H2O <=> Carboxylic acid + 1-Alkyl-sn-glycero-3-phosphocholine + H+  (cytosol)
   Genes: csto:CGC58_05445

2. Plasmenylethanolamine 2-acylhydrolase (rxn07256_c), EC 3.1.1.4
   Plasmenylethanolamine + H2O <=> 1-Alkenylglycerophosphoethanolamine + Carboxylic acid + H+  (cytosol)
   Genes: csto:CGC58_05445

3. R07385 (rxn33140_c), EC 3.1.4.4
   H2O + Plasmenylethanolamine <=> 2-Acyl-1-(1-alkenyl)-sn-glycero-3-phosphate + H+ + Aminoethanol  (cytosol)
   Genes: fsi:Flexsi_0525